Organism: Chara braunii

Inferred computationally, by protein orthology, from the curated rice pathway; names of forms and residue numbers follow that pathway's proteins.

Steps in order:

1. Formation of Okazaki fragments
Processive complex → Processive complex:Okazaki fragment
Takes place in: nucleoplasm
Catalysed by: DNA polymerase delta tetramer, DNA-directed DNA polymerase activity (EC 2.7.7.7)
Where:
  Processive complex = complex of DNA polymerase delta tetramer, RNA primer:DNA primer:origin duplex:PCNA homotrimer
  DNA polymerase delta tetramer = complex of CBR_g38906, Ghost homologue of POLD2, Ghost homologue of POLD3, Ghost homologue of POLD4
  RNA primer:DNA primer:origin duplex:PCNA homotrimer = complex of RNA primer:origin duplex:DNA primer, PCNA homotrimer
  RNA primer:origin duplex:DNA primer = complex of DNA primer, RNA primer:origin duplex:DNA polymerase alpha:primase complex
  RNA primer:origin duplex:DNA polymerase alpha:primase complex = complex of RNA primer, origin of replication, DNA polymerase alpha:primase
  DNA polymerase alpha:primase = complex of Ghost homologue of POLA1, Ghost homologue of POLA2, CBR_g45479, Ghost homologue of POLA4
  PCNA homotrimer = complex of 3 CBR_g8027
  Processive complex:Okazaki fragment = complex of Processive complex, Okazaki fragment
Follows, from another pathway: Formation of Processive complex
Next: step 2

2. Formation of Flap intermediate
Processive complex:Okazaki fragment → Processive complex:Okazaki fragment:Flap
Takes place in: nucleoplasm
Where:
  Processive complex:Okazaki fragment:Flap = complex of Processive complex:Okazaki fragment, Flap

Genes (3): CBR_g38906, CBR_g45479, CBR_g8027

Pathway: Lagging strand synthesis
Plant Reactome R-CBA-9675885

Parent pathway: DNA strand Elongation